Organism: Zea mays CML322
Source: MaizeGDB_E2P2_CML322 E2P2 pathway table (computationally predicted pathway/genome database)

Steps:
1. α-linolenate + NADPH + dioxygen + H+ => (9Z,12Z)-15,16-epoxyoctadeca-9,12-dienoate + NADP+ + H2O (EC 1.14.13)
   no enzyme is linked to this step in the database
2. (9Z,12Z)-15,16-epoxyoctadeca-9,12-dienoate + H2O => (9Z,12Z)-15,16-dihydroxyoctadeca-9,12-dienoate (EC 3.3.2.10)
   no enzyme is linked to this step in the database
3. α-linolenate + dioxygen + NADPH + H+ => (12Z,15Z)-9,10-epoxyoctadeca-12,15-dienoate + NADP+ + H2O (EC 1.14.13)
   no enzyme is linked to this step in the database
4. (12Z,15Z)-9,10-epoxyoctadeca-12,15-dienoate + H2O => (12Z,15Z)-9,10-dihydroxyoctadeca-12,15-dienoate (EC 3.3.2.10)
   no enzyme is linked to this step in the database
5. α-linolenate + dioxygen + NADPH + H+ => (9Z,15Z)-12,13-epoxy-octadeca-9,15-dienoate + NADP+ + H2O (EC 1.14.13)
   no enzyme is linked to this step in the database
6. (9Z,15Z)-12,13-epoxy-octadeca-9,15-dienoate + H2O => (9Z,15Z)-12,13-dihydroxyoctadeca-9,15-dienoate (EC 3.3.2.10)
   no enzyme is linked to this step in the database
7. a [glycerolipid]-linoleate + 2 ferrocytochrome b5 + dioxygen + 2 H+ => a [glycerolipid]-vernolate + 2 ferricytochrome b5 + H2O (EC 1.14.18)
   no enzyme is linked to this step in the database
8. vernolate + NADPH + dioxygen + H+ => 9,10-12,13-diepoxyoctadecanoate + NADP+ + H2O (EC 1.14.13)
   no enzyme is linked to this step in the database
9. vernolate + H2O => (9Z)-12,13-dihydroxyoctadeca-9-enoate (EC 3.3.2.10)
   enzyme: soluble epoxide hydrolase, encoded by Zm00025ab014040, Zm00025ab034760, Zm00025ab046450, Zm00025ab065190, Zm00025ab131420, Zm00025ab138730, Zm00025ab148670, Zm00025ab150810, Zm00025ab164260, Zm00025ab164720, Zm00025ab195660, Zm00025ab219340, Zm00025ab219360, Zm00025ab229320, Zm00025ab295360, Zm00025ab412370, Zm00025ab424450
10. (9Z)-12,13-dihydroxyoctadeca-9-enoate + dioxygen + NADPH + H+ => (9Z)-12,13,17-trihydroxyoctadeca-9-enoate + NADP+ + H2O (EC 1.14.13)
   no enzyme is linked to this step in the database
11. oleate + NADPH + dioxygen + H+ => 9,10-epoxystearate + NADP+ + H2O (EC 1.14.13)
   no enzyme is linked to this step in the database

Genes (17): Zm00025ab014040, Zm00025ab034760, Zm00025ab046450, Zm00025ab065190, Zm00025ab131420, Zm00025ab138730, Zm00025ab148670, Zm00025ab150810, Zm00025ab164260, Zm00025ab164720, Zm00025ab195660, Zm00025ab219340, Zm00025ab219360, Zm00025ab229320, Zm00025ab295360, Zm00025ab412370, Zm00025ab424450

This is the pathway poly-hydroxy fatty acids biosynthesis

Identifier: PWY-6710
Synonyms: free fatty acid epoxidation via a P450
Pathway class: Hydroxylated Fatty Acid Biosynthesis
Linked pathways: 9,10-epoxystearate -> cutin biosynthesis
Evidence in the reference record: experimental
References: PMID 19120447

Summary (from the reference record of this pathway):
An Arabidopsis cytochrome P450, CYP77A4, was shown to catalyze expoxidation of free fatty acids, the first one of its kind characterized in plants [PMID 19120447]. The epoxides can be further metabolized by epoxide hydrolases and fatty acid hydroxylases to diols and poly-hydroxy fatty acids. Some of the derived metabolites are cutin monomers, i.e. 18-hydroxy-9,10-epoxystearate (see cutin biosynthesis), some others have antifungal properties possibly involved in plant defense, i.e. 12,13,17-trihydroxyoctadeca-9-enoate.
